CMP-3-deoxy-D-manno-octulosonate biosynthesis in Rhodanobacter thiooxydans

Class: Nucleotide-sugar biosynthesis. Proteins placed by automatic annotation (unreviewed entries).

Sub-pathway: CMP-3-deoxy-D-manno-octulosonate from 3-deoxy-D-manno-octulosonate and CTP
Step 1 of 1: 3-deoxy-manno-octulosonate cytidylyltransferase (EC 2.7.7.38). Genes: kdsB (RHOFW104T7_10155, A0A154QJ53)
  3-deoxy-alpha-D-manno-oct-2-ulosonate + CTP = CMP-3-deoxy-beta-D-manno-octulosonate + diphosphate [RHEA:23448]
